Organism: Christiangramia sabulilitoris. Proteins placed by automatic annotation (unreviewed entries).

Sub-pathway: phosphatidylethanolamine from CDP-diacylglycerol
Step 2 of 2: phosphatidylserine decarboxylase (EC 4.1.1.65). Genes: psd (FGM01_09180, A0A550I3K9)
  a 1,2-diacyl-sn-glycero-3-phospho-L-serine + H(+) = a 1,2-diacyl-sn-glycero-3-phosphoethanolamine + CO2 [RHEA:20828]

Pathway: phosphatidylethanolamine biosynthesis (phospholipid metabolism) in Christiangramia sabulilitoris.
